# Ascorbate and aldarate metabolism - Congregicoccus parvus
KEGG pathway oba00053
Organism: Congregicoccus parvus (Prokaryotes > Bacteria > Verrucomicrobiota > Congregicoccus)
Genes are placed on KEGG's reference pathway by orthology. The organism may not use every step.
Only part of this genome's gene assignments is listed here.
Class: Metabolism > Carbohydrate metabolism

## Reactions
  L-Ribulose 5-phosphate <=> D-Xylulose 5-phosphate (R05850, EC 5.1.3.4). Catalysed by L-ribulose-5-phosphate 4-epimerase: araD (ASA1KI_19230).
  UDP-glucuronate <=> UDP-D-galacturonate (R01385, EC 5.1.3.6). Catalysed by UDP-glucuronate 4-epimerase: ASA1KI_19180.
  D-Glucuronolactone <=> D-Glucarate. D-Glucuronolactone + NAD+ + 2 H2O <=> D-Glucarate + NADH + H+ (R02957, EC 1.2.1.3). Catalysed by aldehyde dehydrogenase (NAD+): ASA1KI_10740.
  2,5-Dioxopentanoate <=> 2-Oxoglutarate. 2,5-Dioxopentanoate + NADP+ + H2O <=> 2-Oxoglutarate + NADPH + H+ (R00264, EC 1.2.1.3). Catalysed by aldehyde dehydrogenase (NAD+): ASA1KI_10740.
  L-Galactose => L-Galactono-1,5-lactone. L-Galactose + NADP+ <=> L-Galactono-1,5-lactone + NADPH + H+ (R12156, EC 1.1.1.-). Catalysed by L-galactose 1-dehydrogenase (NADP+): ASA1KI_15790.

## Modules complete in this genome
  UDP-GlcA/GalA biosynthesis, UDP-Glc => UDP-GlcA => UDP-GalA (M00999)
